Photosynthesis > photophosphorylation > cytochrome b6/f complex > component PetD/IV
Oropetium thomaeum, MapMan bin assignment (PLAZA 5.0)

Identifier: 1.1.2.4
Parent bin: Photosynthesis > photophosphorylation > cytochrome b6/f complex

Genes assigned to this bin (5):
Ot_Un164_gn40414, Ot_Un166_gn40491, Ot_Un168_gn40567, Ot_Un169_gn40627, Ot_Un5_gn41039
